Organism: Eucalyptus grandis
Source: MapMan bin assignment (PLAZA 5.0)

Genes assigned to this bin (12):
LOC104422621 LOC104453898 LOC104445240 LOC104448339 LOC104418078 LOC104431214 LOC104444530 LOC104426260 Eucgr.L02894 LOC104423897 Eucgr.L02534 LOC104452602

MapMan bin: Solute transport > carrier-mediated transport > DMT superfamily > NST-TPT group > phosphometabolite transporter (TPT/PPT/GPT/XPT)
Identifier: 24.2.1.1.1
Parent bin: Solute transport > carrier-mediated transport > DMT superfamily > NST-TPT group
